IMP biosynthesis via de novo pathway in Pieris macdunnoughi

Class: Purine metabolism. Proteins placed by automatic annotation (unreviewed entries).

Sub-pathway: 5-amino-1-(5-phospho-D-ribosyl)imidazole from N(2)-formyl-N(1)-(5-phospho-D-ribosyl)glycinamide
Step 2 of 2: phosphoribosylformylglycinamidine cyclo-ligase (EC 6.3.3.1). Genes: PMACD_LOCUS12745 (A0A821W6F1)
  2-formamido-N(1)-(5-O-phospho-beta-D-ribosyl)acetamidine + ATP = 5-amino-1-(5-phospho-beta-D-ribosyl)imidazole + ADP + phosphate + H(+) [RHEA:23032]

Sub-pathway: IMP from 5-formamido-1-(5-phospho-D-ribosyl)imidazole-4-carboxamide
Step 1 of 1: IMP cyclohydrolase (EC 3.5.4.10); phosphoribosylaminoimidazolecarboxamide formyltransferase (EC 2.1.2.3). Genes: PMACD_LOCUS4264 (A0A821PVP4)
  IMP + H2O = 5-formamido-1-(5-phospho-D-ribosyl)imidazole-4-carboxamide [RHEA:18445]
  (6R)-10-formyltetrahydrofolate + 5-amino-1-(5-phospho-beta-D-ribosyl)imidazole-4-carboxamide = 5-formamido-1-(5-phospho-D-ribosyl)imidazole-4-carboxamide + (6S)-5,6,7,8-tetrahydrofolate [RHEA:22192]
  10-formyldihydrofolate + 5-amino-1-(5-phospho-beta-D-ribosyl)imidazole-4-carboxamide = 5-formamido-1-(5-phospho-D-ribosyl)imidazole-4-carboxamide + 7,8-dihydrofolate [RHEA:59144]

Sub-pathway: N(1)-(5-phospho-D-ribosyl)glycinamide from 5-phospho-alpha-D-ribose 1-diphosphate
Step 1 of 2: amidophosphoribosyltransferase (EC 2.4.2.14). Genes: PMACD_LOCUS5813 (A0A821R604)
  5-phospho-beta-D-ribosylamine + L-glutamate + diphosphate = 5-phospho-alpha-D-ribose 1-diphosphate + L-glutamine + H2O [RHEA:14905]

Not placed at a step:
Other members. Genes: PMACD_LOCUS2263 (A0A821N7E1), PMACD_LOCUS5814 (A0A821R4L4)
